L-tryptophan biosynthesis in Spongiactinospora gelatinilytica

Class: Amino-acid biosynthesis. Proteins placed by automatic annotation (unreviewed entries).

Sub-pathway: L-tryptophan from chorismate
Step 1 of 5: anthranilate synthase (EC 4.1.3.27). Genes: C1I98_34770 (A0A2W2FAD8)
  chorismate + L-glutamine = anthranilate + pyruvate + L-glutamate + H(+) [RHEA:21732]
Step 5 of 5: tryptophan synthase (EC 4.2.1.20). Genes: trpB (C1I98_06390, A0A2W2HSZ8)
  (1S,2R)-1-C-(indol-3-yl)glycerol 3-phosphate + L-serine = D-glyceraldehyde 3-phosphate + L-tryptophan + H2O [RHEA:10532]
